One subsystem of 16bestgem Desmarestia herbacea MALE, a genome-scale metabolic model of Desmarestia herbacea: 5 reactions and 33 genes.

1. ATP:D-glucose 6-phosphotransferase
   D-glucopyranose + ATP → D-glucopyranose 6-phosphate + ADP + H+  (cytosol)
   Genes: (D_herbacea_M_contig64_13695_1) or (D_herbacea_M_contig7_14202_1) or (D_herbacea_M_contig27_7281_1) or (D_herbacea_M_contig9_15674_1) or (D_herbacea_M_contig91_15819_1) or (D_herbacea_M_contig38_9712_1)

2. beta-D-Glucose 6-phosphate ketol-isomerase
   α-D-glucose 6-phosphate ⇌ β-D-fructofuranose 6-phosphate  (cytosol)
   Genes: (D_herbacea_M_contig42_10609_1) or (D_herbacea_M_contig355_9269_1) or (D_herbacea_M_contig58_13035_1) or (D_herbacea_M_contig42_10609_1 and D_herbacea_M_contig355_9269_1) or (D_herbacea_M_contig51_12095_1)

3. 6-phosphofructokinase
   ATP + β-D-fructofuranose 6-phosphate → H+ + ADP + β-D-fructofuranose 1,6-bisphosphate  (cytosol)
   Genes: (D_herbacea_M_contig107_738_1 and D_herbacea_M_contig498_11755_1) or (D_herbacea_M_contig498_11755_1) or (D_herbacea_M_contig107_738_1) or (D_herbacea_M_contig26_6888_1) or (D_herbacea_M_contig139_2312_1) or (D_herbacea_M_contig322_8672_1)

4. 1,6-Diphosphofructose aldolase
   β-D-fructofuranose 1,6-bisphosphate ⇌ D-glyceraldehyde 3-phosphate + glycerone phosphate  (cytosol)
   Genes: (D_herbacea_M_contig36_9353_1) or (D_herbacea_M_contig5_11808_1) or (D_herbacea_M_contig344_9082_1) or (D_herbacea_M_contig269_7258_1) or (D_herbacea_M_contig55_12667_1) or (D_herbacea_M_contig26_7004_1) or (D_herbacea_M_contig44_10919_1) or (D_herbacea_M_contig3_8034_1) or (D_herbacea_M_contig117_1361_1) or (D_herbacea_M_contig88_15546_1 and D_herbacea_M_contig344_9082_1) or (D_herbacea_M_contig44_10919_1 and D_herbacea_M_contig55_12667_1) or (D_herbacea_M_contig31_8394_1) or (D_herbacea_M_contig8_14944_1)

5. sn-Glycerol-3-phosphate:NAD+ 2-oxidoreductase
   glycerone phosphate + NADH + H+ → NAD+ + sn-glycerol 3-phosphate  (cytosol)
   Genes: (D_herbacea_M_contig51_12115_1) or (D_herbacea_M_contig444_10997_1) or (D_herbacea_M_contig37_9489_1 and D_herbacea_M_contig37_9488_1 and D_herbacea_M_contig20_5158_1) or (D_herbacea_M_contig37_9489_1 and D_herbacea_M_contig37_9488_1) or (D_herbacea_M_contig20_5158_1) or (D_herbacea_M_contig78_14787_1) or (D_herbacea_M_contig37_9489_1) or (D_herbacea_M_contig37_9488_1)

Genes: D_herbacea_M_contig51_12115_1, D_herbacea_M_contig444_10997_1, D_herbacea_M_contig37_9489_1, D_herbacea_M_contig37_9488_1, D_herbacea_M_contig20_5158_1, D_herbacea_M_contig78_14787_1, D_herbacea_M_contig107_738_1, D_herbacea_M_contig498_11755_1, D_herbacea_M_contig26_6888_1, D_herbacea_M_contig139_2312_1, D_herbacea_M_contig322_8672_1, D_herbacea_M_contig36_9353_1, D_herbacea_M_contig5_11808_1, D_herbacea_M_contig344_9082_1, D_herbacea_M_contig269_7258_1, D_herbacea_M_contig55_12667_1, D_herbacea_M_contig26_7004_1, D_herbacea_M_contig44_10919_1, D_herbacea_M_contig3_8034_1, D_herbacea_M_contig117_1361_1, D_herbacea_M_contig88_15546_1, D_herbacea_M_contig31_8394_1, D_herbacea_M_contig8_14944_1, D_herbacea_M_contig64_13695_1, D_herbacea_M_contig7_14202_1, D_herbacea_M_contig27_7281_1, D_herbacea_M_contig9_15674_1, D_herbacea_M_contig91_15819_1, D_herbacea_M_contig38_9712_1, D_herbacea_M_contig42_10609_1, D_herbacea_M_contig355_9269_1, D_herbacea_M_contig58_13035_1, D_herbacea_M_contig51_12095_1

Subsystem: 1,3-propanediol biosynthesis (engineered)